Methanogenesis from CO(2) in Methanopyrus kandleri AV19

Class: One-carbon metabolism. Proteins placed by automatic annotation (unreviewed entries).

Sub-pathway: 5,10-methenyl-5,6,7,8-tetrahydromethanopterin from CO(2)
Step 1 of 3: formylmethanofuran dehydrogenase (EC 1.2.7.12). Genes: fwdC (MK1530, Q8TV68)
  N-formylmethanofuran + 2 oxidized [2Fe-2S]-[ferredoxin] + H2O = methanofuran + 2 reduced [2Fe-2S]-[ferredoxin] + CO2 + H(+) [RHEA:19841]
